Cytoskeleton organisation > actin and tubulin folding > post-CCT Tubulin folding pathway
Oryza sativa ssp. japonica, MapMan bin assignment (PLAZA 5.0)

Identifier: 20.3.3
Parent bin: Cytoskeleton organisation > actin and tubulin folding
Child terms with annotated genes: Cytoskeleton organisation > actin and tubulin folding > post-CCT Tubulin folding pathway > TFC tubulin folding cofactors (5); Cytoskeleton organisation > actin and tubulin folding > post-CCT Tubulin folding pathway > tubulin folding cofactor (ARL2) (1)

Cytoskeleton organisation > actin and tubulin folding > post-CCT Tubulin folding pathway > TFC tubulin folding cofactors (5):
LOC4331140 LOC4337511 LOC4337557 LOC4349076 LOC9270548

Cytoskeleton organisation > actin and tubulin folding > post-CCT Tubulin folding pathway > tubulin folding cofactor (ARL2) (1):
LOC4329193
